Organism: Drosophila yakuba. Proteins placed by automatic annotation (unreviewed entries).

Other members. Genes: Dyak\GE25761 (Dyak_GE25761, B4PRD2)

Pathway: FMN biosynthesis (cofactor biosynthesis) in Drosophila yakuba.
